Protein modification > phosphorylation > protein kinase (TTK)
Solanum lycopersicum, MapMan bin assignment (MapMan store resource 539)

Identifier: 18.4.16
Parent bin: Protein modification > phosphorylation

Genes assigned to this bin (1):
- Solyc11g013240
